Organism: Legionella shakespearei DSM 23087. Proteins placed by automatic annotation (unreviewed entries).

Sub-pathway: AMP from ADP
Step 1 of 1: adenylate kinase (EC 2.7.4.3). Genes: adk (Lsha_2433, A0A0W0YL15), adk (Lsha_1594, A0A0W0YUG1), adk (Lsha_1391, A0A0W0YVX7)
  AMP + ATP = 2 ADP [RHEA:12973]

Pathway: AMP biosynthesis via salvage pathway (purine metabolism) in Legionella shakespearei DSM 23087.
